L-tryptophan degradation via kynurenine pathway in Streptosporangium becharense

Class: Amino-acid degradation. Proteins placed by automatic annotation (unreviewed entries).

Sub-pathway: L-kynurenine from L-tryptophan
Step 1 of 2: tryptophan 2,3-dioxygenase (EC 1.13.11.11). Genes: kynA (F4562_005806, A0A7W9IMG4)
  L-tryptophan + O2 = N-formyl-L-kynurenine [RHEA:24536]
